Zymosterol biosynthesis in Phocoena sinus

Class: Steroid biosynthesis. Proteins placed by automatic annotation (unreviewed entries).

Sub-pathway: zymosterol from lanosterol
Step 5 of 6: 3beta-hydroxysteroid 3-dehydrogenase (EC 1.1.1.270); 17beta-estradiol 17-dehydrogenase (EC 1.1.1.62); 3beta-(or 20alpha)-hydroxysteroid dehydrogenase (EC 1.1.1.210). Genes: HSD17B7 (A0A8C9C441)
  a 3beta-hydroxysteroid + NADP(+) = a 3-oxosteroid + NADPH + H(+) [RHEA:34787]
  3-dehydro-4alpha-methylzymosterol + NADPH + H(+) = 4alpha-methylzymosterol + NADP(+) [RHEA:36379]
  17beta-estradiol + NADP(+) = estrone + NADPH + H(+) [RHEA:24616]
  zymosterone + NADPH + H(+) = zymosterol + NADP(+) [RHEA:33459]
  4alpha-methyl-5alpha-cholest-8-en-3-one + NADPH + H(+) = 4alpha-methyl-5alpha-cholest-8-en-3beta-ol + NADP(+) [RHEA:46832]
  5alpha-androstane-3beta,17beta-diol + NADP(+) = 17beta-hydroxy-5alpha-androstan-3-one + NADPH + H(+) [RHEA:16297]
  5alpha-cholest-8-en-3-one + NADPH + H(+) = 5alpha-cholest-8-en-3beta-ol + NADP(+) [RHEA:46852]
  4alpha-methyl-5alpha-cholest-7-en-3beta-ol + NADP(+) = 4alpha-methyl-5alpha-cholest-7-en-3-one + NADPH + H(+) [RHEA:18409]
